Pathway: Cyanoamino acid metabolism - Gemmatimonas phototrophica
KEGG pathway gph00460
Organism: Gemmatimonas phototrophica (Prokaryotes > Bacteria > Gemmatimonadota > Gemmatimonas)
Derived from the reference map by orthology, which does not show that the pathway is active here.
Only part of this genome's gene assignments is listed here.
Class: Metabolism > Metabolism of other amino acids

## Reactions
3-Cyano-L-alanine => gamma-Glutamyl-beta-cyanoalanine. 3-Cyano-L-alanine + L-Glutamate <=> gamma-Glutamyl-beta-cyanoalanine + H2O (R03970, EC 2.3.2.2). Catalysed by gamma-glutamyltranspeptidase / glutathione hydrolase: GEMMAAP_05430, GEMMAAP_17825.
3-Aminopropiononitrile => gamma-Glutamyl-beta-aminopropiononitrile. 3-Aminopropiononitrile + L-Glutamate <=> gamma-Glutamyl-beta-aminopropiononitrile + H2O (R03971, EC 2.3.2.2). Catalysed by gamma-glutamyltranspeptidase / glutathione hydrolase: GEMMAAP_05430, GEMMAAP_17825.
Dhurrin => (S)-4-Hydroxymandelonitrile. Dhurrin + H2O <=> (S)-4-Hydroxymandelonitrile + beta-D-Glucose (R10035, EC 3.2.1.21). Catalysed by beta-glucosidase: GEMMAAP_12450, GEMMAAP_12695, GEMMAAP_12700.
Prunasin => Mandelonitrile. Prunasin + H2O <=> Mandelonitrile + D-Glucose (R02558, EC 3.2.1.21). Catalysed by beta-glucosidase: GEMMAAP_12450, GEMMAAP_12695, GEMMAAP_12700.
Amygdalin => Prunasin. Prunasin + D-Glucose <=> Amygdalin + H2O (R02985, EC 3.2.1.21). Catalysed by beta-glucosidase: GEMMAAP_12450, GEMMAAP_12695, GEMMAAP_12700.
Lotaustralin => (2R)-2-Hydroxy-2-methylbutanenitrile. Lotaustralin + H2O <=> (2R)-2-Hydroxy-2-methylbutanenitrile + beta-D-Glucose (R10039, EC 3.2.1.21). Catalysed by beta-glucosidase: GEMMAAP_12450, GEMMAAP_12695, GEMMAAP_12700.
Linamarin => Acetone cyanohydrin. Linamarin + H2O <=> Acetone cyanohydrin + beta-D-Glucose (R10040, EC 3.2.1.21). Catalysed by beta-glucosidase: GEMMAAP_12450, GEMMAAP_12695, GEMMAAP_12700.
